LPS core biosynthesis in Mucilaginibacter limnophilus

Class: Bacterial outer membrane biogenesis. Proteins placed by automatic annotation (unreviewed entries).

Member: lipid IVA 3-deoxy-D-manno-octulosonic acid transferase (EC 2.4.99.12). Genes: EOD41_18010 (A0A437MKX7)
  lipid IVA (E. coli) + CMP-3-deoxy-beta-D-manno-octulosonate = alpha-Kdo-(2->6)-lipid IVA (E. coli) + CMP + H(+) [RHEA:28066]
